Protein biosynthesis > organelle machinery > mitochondrial ribosome > large ribosomal subunit proteome > component mtRPL2-C-terminal
Daucus carota, MapMan bin assignment (PLAZA 5.0)

Identifier: 17.7.1.1.3
Parent bin: Protein biosynthesis > organelle machinery > mitochondrial ribosome > large ribosomal subunit proteome

Genes assigned to this bin (1):
- DCAR_003450
